A KEGG organism pathway
Organism: Sellimonas caecigallum (Prokaryotes > Bacteria > Clostridia > Sellimonas)
The steps and any description are KEGG's general ones. This genome's genes are matched to them by orthology.
Only part of this genome's gene assignments is listed here.

## Reactions
Adenylyl-[sulfur-carrier protein] => Thiocarboxy-[sulfur-carrier protein]. [Enzyme]-S-sulfanylcysteine + Adenylyl-[sulfur-carrier protein] + Reduced acceptor <=> AMP + Thiocarboxy-[sulfur-carrier protein] + [Enzyme]-cysteine + Acceptor (R07461, EC 2.8.1.4). Catalysed by tRNA uracil 4-sulfurtransferase: thiI (ACI3DM_00940).
Thiamin monophosphate => Thiamine. Thiamin monophosphate + H2O <=> Thiamine + Orthophosphate (R02135, EC 3.1.3.100). Catalysed by ribosome biogenesis GTPase / thiamine phosphate phosphatase: rsgA (ACI3DM_02630).
Thiamin diphosphate => Thiamin monophosphate. Thiamin diphosphate + H2O <=> Thiamin monophosphate + Orthophosphate (R00615, EC 3.6.1.-). Catalysed by ribosome biogenesis GTPase / thiamine phosphate phosphatase: rsgA.
Thiamin diphosphate => Thiamin triphosphate. Thiamin diphosphate + ADP <=> Thiamin triphosphate + AMP (R11319, EC 2.7.4.3). Catalysed by adenylate kinase: ACI3DM_08190.
D-Glyceraldehyde 3-phosphate + Pyruvate => 1-Deoxy-D-xylulose 5-phosphate. Pyruvate + D-Glyceraldehyde 3-phosphate <=> 1-Deoxy-D-xylulose 5-phosphate + CO2 (R05636, EC 2.2.1.7). Catalysed by 1-deoxy-D-xylulose-5-phosphate synthase: dxs (ACI3DM_10725).

Name of this pathway: Thiamine metabolism - Sellimonas caecigallum
KEGG pathway scag00730
Class: Metabolism > Metabolism of cofactors and vitamins
